DNA replication - Methanothermobacter sp. THM-1
KEGG pathway mthm03030
Organism: Methanothermobacter sp. THM-1 (Prokaryotes > Archaea > Methanobacteriota > Methanothermobacter)
Projected from a reference pathway through KEGG orthologs, so not all of it need apply to this organism.
Class: Genetic Information Processing > Replication and repair

[Genes]
  FZP57_06020: DNA primase [K02316; EC 2.7.7.101]
  rnhB (FZP57_06735): ribonuclease HII [K03470; EC 3.1.26.4]
  FZP57_02950: hypothetical protein [K02319; EC 2.7.7.7]
  FZP57_07675: DNA polymerase [K02319; EC 2.7.7.7]
  FZP57_08740: DNA-directed DNA polymerase II small subunit [K02323; EC 2.7.7.7]
  polC (FZP57_00315): DNA polymerase II large subunit [K02322; EC 2.7.7.7]
  FZP57_01445: minichromosome maintenance protein MCM [K10726; EC 5.6.2.3]
  priS (FZP57_04535): DNA primase catalytic subunit PriS [K02683; EC 2.7.7.102]
  FZP57_04540: DNA primase [K18882]
  FZP57_08640: replication factor A [K07466]
  pcn (FZP57_08330): proliferating cell nuclear antigen (pcna) [K04802]
  FZP57_03110: replication factor C small subunit [K04801]
  FZP57_03105: replication factor C large subunit [K04800]
  fen (FZP57_00785): flap endonuclease-1 [K04799; EC 3.1.-.-]
  FZP57_00530: ATP-dependent DNA ligase [K10747; EC 6.5.1.1, 6.5.1.6, 6.5.1.7]
